A KEGG organism pathway
Organism: Sulfurovum indicum (Prokaryotes > Bacteria > Campylobacterota > Sulfurovum)
The steps and any description are KEGG's general ones. This genome's genes are matched to them by orthology.

## Reactions
- Benzoyl phosphate => Benzoate. Benzoyl phosphate + H2O <=> Benzoate + Orthophosphate (R01421, EC 3.6.1.7). Catalysed by acylphosphatase: IMZ28_04595.
- Phenol => 4-Hydroxybenzoate. 4-Hydroxybenzoate <=> Phenol + CO2 (R01238, EC 4.1.1.61). Catalysed by flavin prenyltransferase: IMZ28_06915.
- Benzonitrile => Benzoate. Benzonitrile + 2 H2O <=> Benzoate + Ammonia (R05591, EC 3.5.5.1). Catalysed by nitrilase: IMZ28_08195.

The pathway described above: Aminobenzoate degradation - Sulfurovum indicum
KEGG pathway sinu00627
Class: Metabolism > Xenobiotics biodegradation and metabolism
